A KEGG organism pathway
Organism: Nocardiopsis alba (Prokaryotes > Bacteria > Actinomycetota > Nocardiopsis)
Projected from a reference pathway through KEGG orthologs, so not all of it need apply to this organism.

## Reaction sequence 1
1. L-Glutamate => 4-Aminobutanoate. L-Glutamate <=> 4-Aminobutanoate + CO2 (R00261, EC 4.1.1.15). Catalysed by glutamate decarboxylase: B005_2430.
2. 4-Aminobutanoate <=> Succinate semialdehyde. 4-Aminobutanoate + 2-Oxoglutarate <=> Succinate semialdehyde + L-Glutamate (R01648, EC 2.6.1.19). Catalysed by 4-aminobutyrate aminotransferase: B005_2087; 4-aminobutyrate aminotransferase / (S)-3-amino-2-methylpropionate transaminase / 5-aminovalerate transaminase: gabT (B005_0834).
3. Succinate semialdehyde => Succinate. Succinate semialdehyde + NAD+ + H2O <=> Succinate + NADH + H+ (R00713, EC 1.2.1.16). Catalysed by succinate-semialdehyde dehydrogenase / glutarate-semialdehyde dehydrogenase: B005_2085. Alternatively: Succinate semialdehyde + NADP+ + H2O <=> Succinate + NADPH + H+ (R00714, EC 1.2.1.16, 1.2.1.79). Catalysed by succinate-semialdehyde dehydrogenase / glutarate-semialdehyde dehydrogenase: B005_2085.

## Further reactions
- L-Glutamate <=> Ammonia + 2-Oxoglutarate. L-Glutamate + NAD+ + H2O <=> 2-Oxoglutarate + Ammonia + NADH + H+ (R00243, EC 1.4.1.2). Catalysed by glutamate dehydrogenase: B005_0898.
- L-Glutamate <=> Ammonia + 2-Oxoglutarate. L-Glutamate + NADP+ + H2O <=> 2-Oxoglutarate + Ammonia + NADPH + H+ (R00248, EC 1.4.1.13, 1.4.1.4). Catalysed by glutamate dehydrogenase (NADP+): B005_4766; glutamate synthase (NADPH) large chain: B005_3860; glutamate synthase (NADPH) small chain: gltD (B005_3861).
- L-Glutamine + 2-Oxoglutarate => L-Glutamate. 2 L-Glutamate + NADP+ <=> L-Glutamine + 2-Oxoglutarate + NADPH + H+ (R00114, EC 1.4.1.13). Catalysed by glutamate synthase (NADPH) large chain: B005_3860; glutamate synthase (NADPH) small chain: gltD.
- L-Glutamate => L-Glutamine. ATP + L-Glutamate + Ammonia <=> ADP + Orthophosphate + L-Glutamine (R00253, EC 6.3.1.2). Catalysed by glutamine synthetase: B005_0144, B005_0158.
- L-Glutamine => Ammonia + L-Glutamate. L-Glutamine + H2O <=> L-Glutamate + Ammonia (R00256, EC 3.5.1.2, 6.3.5.5). Catalysed by glutaminase: B005_4891, B005_2429; carbamoyl-phosphate synthase large subunit: B005_0368, carB (B005_0061); carbamoyl-phosphate synthase small subunit: carA (B005_0062); phosphoribosylformylglycinamidine synthase subunit PurQ / glutaminase: purQ (B005_1719).
- L-Glutamine => Carbamoyl phosphate. 2 ATP + L-Glutamine + HCO3- + H2O <=> 2 ADP + Orthophosphate + L-Glutamate + Carbamoyl phosphate (R00575, EC 6.3.5.5). Catalysed by carbamoyl-phosphate synthase large subunit: B005_0368, carB; carbamoyl-phosphate synthase small subunit: carA.
- L-Glutamine => D-Glucosamine 6-phosphate. L-Glutamine + D-Fructose 6-phosphate <=> L-Glutamate + D-Glucosamine 6-phosphate (R00768, EC 2.6.1.16). Catalysed by glutamine---fructose-6-phosphate transaminase (isomerizing): glmS (B005_1301), B005_0913.
- L-Glutamine => 5-Phosphoribosylamine. 5-Phosphoribosylamine + Diphosphate + L-Glutamate <=> L-Glutamine + 5-Phospho-alpha-D-ribose 1-diphosphate + H2O (R01072, EC 2.4.2.14). Catalysed by amidophosphoribosyltransferase: purF (B005_1572).
- (S)-1-Pyrroline-5-carboxylate <=> L-Glutamate. (S)-1-Pyrroline-5-carboxylate + NAD+ + 2 H2O <=> L-Glutamate + NADH + H+ (R00707, EC 1.2.1.88). Catalysed by 1-pyrroline-5-carboxylate dehydrogenase: pruA (B005_2867).
- (S)-1-Pyrroline-5-carboxylate <=> L-Glutamate. (S)-1-Pyrroline-5-carboxylate + NADP+ + 2 H2O <=> L-Glutamate + NADPH + H+ (R00708, EC 1.2.1.88). Catalysed by 1-pyrroline-5-carboxylate dehydrogenase: pruA.
- Pyruvate => L-Alanine. L-Alanine + NAD+ + H2O <=> Pyruvate + Ammonia + NADH + H+ (R00396, EC 1.4.1.1). Catalysed by alanine dehydrogenase: ald (B005_3516).
- L-Alanine => Pyruvate. L-Alanine + Glyoxylate <=> Pyruvate + Glycine (R00369, EC 2.6.1.44). Catalysed by alanine-glyoxylate transaminase / serine-glyoxylate transaminase / serine-pyruvate transaminase: B005_5124.
- L-Aspartate <=> Oxaloacetate. L-Aspartate + 2-Oxoglutarate <=> Oxaloacetate + L-Glutamate (R00355, EC 2.6.1.1). Catalysed by aspartate aminotransferase: B005_3498, B005_2677.
- L-Aspartate <=> L-Asparagine. ATP + L-Aspartate + L-Glutamine + H2O <=> AMP + Diphosphate + L-Asparagine + L-Glutamate (R00578, EC 6.3.5.4). Catalysed by asparagine synthase (glutamine-hydrolysing): B005_3666.
- L-Aspartate => N6-(1,2-Dicarboxyethyl)-AMP. GTP + IMP + L-Aspartate <=> GDP + Orthophosphate + N6-(1,2-Dicarboxyethyl)-AMP (R01135, EC 6.3.4.4). Catalysed by adenylosuccinate synthase: purA (B005_2227).
- N6-(1,2-Dicarboxyethyl)-AMP => Fumarate. N6-(1,2-Dicarboxyethyl)-AMP <=> Fumarate + AMP (R01083, EC 4.3.2.2). Catalysed by adenylosuccinate lyase: purB (B005_5130).
- L-Aspartate => N-Carbamoyl-L-aspartate. Carbamoyl phosphate + L-Aspartate <=> Orthophosphate + N-Carbamoyl-L-aspartate (R01397, EC 2.1.3.2). Catalysed by aspartate carbamoyltransferase catalytic subunit: pyrB (B005_0064).
- L-Aspartate => N-(L-Arginino)succinate. ATP + L-Citrulline + L-Aspartate <=> AMP + Diphosphate + N-(L-Arginino)succinate (R01954, EC 6.3.4.5). Catalysed by argininosuccinate synthase: argG (B005_0639).
- N-(L-Arginino)succinate => Fumarate. N-(L-Arginino)succinate <=> Fumarate + L-Arginine (R01086, EC 4.3.2.1). Catalysed by argininosuccinate lyase: argH (B005_0017).

## Compounds on the reference map, across all species
Ammonia; Pyruvate; L-Glutamate; 2-Oxoglutarate; Oxaloacetate; L-Alanine; Succinate; L-Aspartate; L-Glutamine; Fumarate; L-Asparagine; Citrate; Carbamoyl phosphate; Succinate semialdehyde; 4-Aminobutanoate; D-Glucosamine 6-phosphate; D-Aspartate; N-Carbamoyl-L-aspartate; 2-Oxoglutaramate; N-Acetyl-L-aspartate; 2-Oxosuccinamate; 5-Phosphoribosylamine; N-(L-Arginino)succinate; N6-(1,2-Dicarboxyethyl)-AMP; (S)-1-Pyrroline-5-carboxylate; N-Acetylaspartylglutamate; beta-Citryl-L-glutamate; N-Acetylaspartylglutamylglutamate

The pathway described above: Alanine, aspartate and glutamate metabolism - Nocardiopsis alba
KEGG pathway nal00250
Class: Metabolism > Amino acid metabolism

## Modules complete in this genome
- GABA (gamma-Aminobutyrate) shunt (M00027)

## Related pathways
- Glycolysis / Gluconeogenesis; Citrate cycle (TCA cycle); Arginine biosynthesis; Purine metabolism; Pyrimidine metabolism; Glycine, serine and threonine metabolism; Monobactam biosynthesis; Lysine biosynthesis; Arginine and proline metabolism; Histidine metabolism; beta-Alanine metabolism; Cyanoamino acid metabolism; D-Amino acid metabolism; Glutathione metabolism; Amino sugar and nucleotide sugar metabolism; Pyruvate metabolism; Glyoxylate and dicarboxylate metabolism; Butanoate metabolism; C5-Branched dibasic acid metabolism; Nicotinate and nicotinamide metabolism; Pantothenate and CoA biosynthesis; Porphyrin metabolism; Nitrogen metabolism
